CTP biosynthesis via de novo pathway in Defluviicoccus vanus

Class: Pyrimidine metabolism. Proteins placed by automatic annotation (unreviewed entries).

Sub-pathway: UDP from UMP (UMPK route)
Step 1 of 1: UMP kinase (EC 2.7.4.22). Genes: pyrH (HQ394_16790, A0A7H1N4P3)
  UMP + ATP = UDP + ADP [RHEA:24400]

Sub-pathway: CTP from UDP
Step 2 of 2: CTP synthase (glutamine hydrolyzing) (EC 6.3.4.2). Genes: pyrG (HQ394_17660, A0A7H1N517)
  UTP + L-glutamine + ATP + H2O = CTP + L-glutamate + ADP + phosphate + 2 H(+) [RHEA:26426]
  UTP + NH4(+) + ATP = CTP + ADP + phosphate + 2 H(+) [RHEA:16597]
  L-glutamine + H2O = L-glutamate + NH4(+) [RHEA:15889]
